Organism: Ostreococcus lucimarinus
Source: OlucimarinusCyc enzyme list, placed on PMN pathways by enzyme name (computationally predicted pathway/genome database)

Reactions in order:
1. ATP + UTP + L-glutamine + H2O => 2 H+ + ADP + phosphate + CTP + L-glutamate (EC 6.3.4.2)
   enzyme: CTP synthetase, encoded by EUGENE.0100010387
2. 2 H2O + CTP => 2 H+ + 2 phosphate + CMP (EC 3.6.1.5)
   no enzyme is linked to this step in the database
3. 2 H2O + UTP => 2 H+ + 2 phosphate + UMP (EC 3.6.1.5)
   no enzyme is linked to this step in the database

Genes (1): EUGENE.0100010387

The pathway described above is: UTP and CTP dephosphorylation II

Identifier: PWY-7177
Synonyms: pyrimidine nucleotides dephosphorylation
Pathway class: UTP and CTP Dephosphorylation
Evidence in the reference record: computational

Summary (from the reference record of this pathway):
The key enzyme of this pathway is apyrase (EC 3.6.1.5, apyrase). Apyrases are active against both di- and triphosphate nucleotides (NDPs and NTPs) and hydrolyze NTPs to nucleotide monophosphates (NMPs) in two distinct successive phosphate-releasing steps, with NDPs as intermediates. They are widely distributed in eukaryotic cells from yeast [PMID 10409709] to mammals [PMID 9556635], but similar enzymes have also been reported in bacteria [PMID 15576788]. They differ from ATPases, which specifically hydrolyze ATP, by hydrolyzing both ATP and ADP (although the relative rates of ATP and ADP hydrolysis differ depending on the species) [PMID 8611638]. Apyrases can be divided into ecto-apyrases, in which the catalytic domain is outside the cell [PMID 7721538], and endo-apyrases, with the catalytic site inside the cell [PMID 8611638]. Ecto-apyrases participate in neurotransmission, blood platelet aggregation, and pressure regulation. Endo-apyrases are involved in protein glycosylation and sugar level control and in regulation of membrane integrity. Apyrases are well studied in lower [PMID 8703025, 10409709, 12686557] and higher eukaryotes [PMID 9364474, 11985621, 15122917, 16752921], and less so in plants [PMID 8579614, 17434987]. They appear to be absent from bacteria and archaea. Apyrases are involved in many functions, and the pathway may be utilized in different capacities depending on specific cases. One case that has been studied involves protein and lipid glycosylation within the Golgi apparatus. NDP-sugars are synthesized in the cytosol and translocated into the Golgi lumen via specific membrane carriers. After transfer of sugar residues to proteins and lipids by galactosyltransferases, the resulting NDPs is likely hydrolyzed by the apyrases to NMPs. In this way, the NDPs, which are highly inhibitory to galactosyltransferases, do not accumulate in the lumen of the Golgi apparatus. The NMPs then exit the Golgi lumen by exchange with new cytosolic NDP-sugars via an anti-porter [PMID 9204706, 10409709].
